Organism: Armillaria gallica. Proteins placed by automatic annotation (unreviewed entries).

Member: glycogen(starch) synthase (EC 2.4.1.11). Genes: ARMGADRAFT_1019124 (A0A2H3CJP7)
  [(1->4)-alpha-D-glucosyl](n) + UDP-alpha-D-glucose = [(1->4)-alpha-D-glucosyl](n+1) + UDP + H(+) [RHEA:18549]
Other members. Genes: ARMGADRAFT_1006169 (A0A2H3E9M4)

Pathway: glycogen biosynthesis (glycan biosynthesis) in Armillaria gallica.
